MapMan bin: RNA processing > pre-RNA splicing > U2-type-intron-specific major spliceosome > U2 small nuclear ribonucleoprotein particle (snRNP) > splicing factor 3B complex > component SF3B5/SAP10
Species: Arabidopsis thaliana
Database: MapMan bin assignment (MapMan store resource 532)
Identifier: 16.1.1.2.4.5
Parent bin: RNA processing > pre-RNA splicing > U2-type-intron-specific major spliceosome > U2 small nuclear ribonucleoprotein particle (snRNP) > splicing factor 3B complex

Genes assigned to this bin (2):
- AT3G23325 (Splicing factor 3B subunit 5/RDS3 complex subunit 10)
- AT4G14342 (Splicing factor 3B subunit 5/RDS3 complex subunit 10)
